Organism: Solanum lycopersicum
Source: TomatoCyc table of 20230103 (computationally predicted pathway/genome database)

Steps:
1. cholesterol + a reduced [NADPH-hemoprotein reductase] + dioxygen => (22R)-hydroxycholesterol + an oxidized [NADPH-hemoprotein reductase] + H2O (EC 1.14.14.-)
   no enzyme is linked to this step in the database
2. (22R)-hydroxycholesterol + dioxygen + a reduced [NADPH-hemoprotein reductase] => 22,26-dihydroxycholesterol + H2O + an oxidized [NADPH-hemoprotein reductase] (EC 1.14.13.-)
   enzyme: 22-hydroxycholesterol 26-hydroxylase, encoded by GAME8
3. 22,26-dihydroxycholesterol + 2-oxoglutarate + dioxygen => 16α,22,26-trihydroxycholesterol + succinate + CO2 (EC 1.14.11.-)
   enzyme: 22,26-dihydroxycholesterol 16α-hydroxylase, encoded by GAME11
4. 16α,22,26-trihydroxycholesterol + an oxidized electron carrier => furostanol-26-alcohol + a reduced two electron carrier
   no enzyme is linked to this step in the database
5. furostanol-26-alcohol + dioxygen + a reduced [NADPH-hemoprotein reductase] => furostanol-26-aldehyde + 2 H2O + an oxidized [NADPH-hemoprotein reductase] (EC 1.14.19.-)
   enzyme: 22-hydroxycholesterol 26-oxidase, encoded by GAME4
6. furostanol-26-aldehyde + an aminated amino group donor => 26-amino-furostanol + a deaminated amino group donor (EC 2.6.1.-)
   enzyme: furostanol 26-aldehyde transaminase, encoded by GAME12
7. 26-amino-furostanol => solasodine + H2O
   no enzyme is linked to this step in the database
8. solasodine + NADP+ => solasod-4-en-3-one + NADPH + H+
   no enzyme is linked to this step in the database
9. solasod-4-en-3-one + NADPH + H+ => solasod-3-one + NADP+
   no enzyme is linked to this step in the database
10. solasod-3-one + NADPH + H+ => soladulcidine + NADP+
   no enzyme is linked to this step in the database

Genes (4): GAME8, gad2, GAME4, GABA-TP2

The pathway described above is: solasodine and soladulcidine biosynthesis

Identifier: PWY18C3-2
Pathway class: Alkaloid Biosynthesis
Part of: superpathway of glycoalkaloid metabolism (Solanaceae)
Linked pathways: solasodine -> solasodine glycosylation; cholesterol -> cholesterol biosynthesis (plants, early side-chain reductase)
Expected taxonomic range: Solanaceae
Expected taxonomic range: Solanaceae
References: PMID 17090106, 22069686, 25556315, 18944982, 18624637, 10477313, 24079774, 25821990, 11783842, 25217510, 21333312, 10973093, 25951908, 23788733, 12692338, 23473422

Summary (from the reference record of this pathway):
Tomato (Solanum lycopersicum) and potato (Solanum tuberosum) are staple vegetable crops which constitute a large part of the daily diet worldwide. Besides being a source for starch (energy), protein, fiber and vitamins, potato and tomato also contain specialized (secondary) metabolites with adverse nutritive properties [PMID 17090106]. Steroidal glycoalkaloids such as α-tomatine (see α-tomatine biosynthesis) and derivatives thereof are considered antinutritional compounds [PMID 23788733] which cannot completely be removed from food [PMID 17090106]. In certain concentrations or consumed by susceptible persons steroidal glycoalkaloids may be even toxic, causing digestive problems and hamper the absorption of nutrients [PMID 22069686, 25556315]. On the other side, steroidal alkaloids have been reported to serve as phytoanticipins and provide a protective shield against pathogens of all kinds including bacteria and fungi and are even effective against animals and other plants [PMID 18944982, 18624637]. Some fungal and bacterial pathogens have developed a detoxifying response towards steroidal glycoalkaloids by attacking the lycotetraose moiety of α-tomatine, a modification which may reduce the toxicity for the attackers (see α-tomatine degradation) [PMID 18944982, 10477313]. In addition, tomato steroidal alkaloids such as the aglycon 26-amino-furostanol, the glycosylated α-tomatine and other Solanaceae glycoalkaloids have been proven to possess many beneficial traits for humans and exhibit anticarcinogenic, cardioprotective and immunostimulating properties (summarized in [PMID 24079774, 25821990]). It has long been proposed and shown in feeding experiments that both steroidal alkaloids and non-nitrogenous steroidal saponins [PMID 11783842, 21333312, 25217510] may include cholesterol as intermediate metabolite (see cholesterol biosynthesis (plants)) (summarized in ). A positive correlation between sterols (cholesterol) and glycoalkaloid biosynthesis has been observed in transgenic potato plants overexpressing essential enzymes involved in sterol biosynthesis, which strongly supports the view of cholesterol serving as a branch point metabolite towards steroidal glycoalkaloids [PMID 12692338]. Glycosyltransferases and cytochrome P450 dependent oxygenases are known as enzymes central to the modification of specialized metabolites such as steroidal glycoalkaloids and terpenoid saponins [PMID 10973093, 25951908]. The 10 genes involved in the biosynthesis of solasodine (this pathway) and further to α-tomatine (see α-tomatine biosynthesis) in Solanum lycopersicum are mostly organized in gene clusters on chromosome 7 (6 genes) and chromosome 12 (2 genes) [PMID 23788733]. The first conversion of cholesterol to (22R)-hydroxycholesterol is part of a more complex reaction and has been shown to be possibly catalyzed by an cytochrome P450 dependent oxygenase named GAME7 (Glycoalkaloid metabolism = GAME) but detailed genetic and biochemical experiments are still outstanding. The following steps in the pathway have been elucidated by virus induced gene silencing (VIGS), transgenic plants and metabolic profiling as well as in vitro assays with purified recombinant enzymes. GAME8 silenced tomato plants accumulated (22R)-hydroxycholesterol indicating that the encoded protein acts as 22-hydroxycholesterol 26-hydroxylase (cytochrome P450) and catalyzes the formation of 22,26-dihydroxycholesterol which is subsequently converted to furostanol-26-alcohol. The involved reactions are not yet completely understood but the participation of GAME 11 and GAME6 encoded proteins has been made plausible in respective mutants [PMID 23788733]. The cytochrome P450 dependent GAME4 encoded protein then oxidizes furostanol-26-alcohol to furostanol-26-aldehyde which could be demonstrated in plants with either the silenced or the overexpressed GAME4 gene and concomitant metabolite profiling [PMID 23788733]. The furostanol-26-alcohol is also a possible metabolite from which pathway(s) towards steroidal saponins such as uttroside B branches out. The reaction mechanism of the following transamination of furostanol-26-aldehyde to form 26-amino-furostanol catalyzed by the GAME12 encoded furostanol 26-aldehyde transaminase [PMID 23788733] has been confirmed by feeding experiments of stable isotope labeled compounds [PMID 23473422]. The reaction that generates solasodine has not yet been elucidated but the subsequent series of glycosylations adding the lycotetraose to tomatidine could be experimentally verified (see α-tomatine biosynthesis).
